7,8-dihydroneopterin triphosphate biosynthesis in Sandaracinobacteroides saxicola

Class: Cofactor biosynthesis. Proteins placed by automatic annotation (unreviewed entries).

Sub-pathway: 7,8-dihydroneopterin triphosphate from GTP
Step 1 of 1: GTP cyclohydrolase I (EC 3.5.4.16). Genes: folE (H3309_04855, A0A7G5IKC1)
  GTP + H2O = 7,8-dihydroneopterin 3'-triphosphate + formate + H(+) [RHEA:17473]
